Organism: Callithrix jacchus

Receptors in cell-cell communication lists:
NRP1: listed by ConnectomeDB2025; inferred from the human pair; PMID 10196546
NRP2: listed by ConnectomeDB2025; inferred from the human pair; PMID 10196546
PLXNA2: listed by ConnectomeDB2025; inferred from the human pair; PMID 25335892
PLXNA4: listed by ConnectomeDB2025; inferred from the human pair; PMID 25335892

Ligand: SEMA3B